Chlorocyclohexane and chlorobenzene degradation - Actimicrobium sp. CCC2.4
KEGG pathway actb00361
Organism: Actimicrobium sp. CCC2.4 (Prokaryotes > Bacteria > Betaproteobacteria > Actimicrobium)
Genes are placed on KEGG's reference pathway by orthology. The organism may not use every step.
Class: Metabolism > Xenobiotics biodegradation and metabolism

Reactions
2,5-Dichloro-carboxymethylenebut-2-en-4-olide => 2,5-Dichloro-4-oxohex-2-enedioate. 2,5-Dichloro-carboxymethylenebut-2-en-4-olide + H2O <=> 2,5-Dichloro-4-oxohex-2-enedioate (R06835, EC 3.1.1.45). Catalysed by carboxymethylenebutenolidase: RHM62_18230.
Chloroacetic acid => Glycolate. Chloroacetic acid + H2O <=> Glycolate + Hydrochloric acid (R05287, EC 3.8.1.2, 3.8.1.3). Catalysed by 2-haloacid dehalogenase: RHM62_13285; haloacetate dehalogenase: RHM62_16525.
cis-2-Chloro-4-carboxymethylenebut-2-en-1,4-olide => 2-Chloromaleylacetate. cis-2-Chloro-4-carboxymethylenebut-2-en-1,4-olide + H2O <=> 2-Chloromaleylacetate (R05511, EC 3.1.1.45). Catalysed by carboxymethylenebutenolidase: RHM62_18230.
trans-4-Carboxymethylenebut-2-en-4-olide => 2-Maleylacetate. trans-4-Carboxymethylenebut-2-en-4-olide + H2O <=> 2-Maleylacetate (R06838, EC 3.1.1.45). Catalysed by carboxymethylenebutenolidase: RHM62_18230.
cis-4-Carboxymethylenebut-2-en-4-olide => 2-Maleylacetate. cis-4-Carboxymethylenebut-2-en-4-olide + H2O <=> 2-Maleylacetate (R03893, EC 3.1.1.45). Catalysed by carboxymethylenebutenolidase: RHM62_18230.
Protoanemonin => cis-Acetylacrylate. Protoanemonin + H2O <=> cis-Acetylacrylate (R05510, EC 3.1.1.45). Catalysed by carboxymethylenebutenolidase: RHM62_18230.
2,3,5-Trichlorodienelactone => 2,3,5-Trichloromaleylacetate. 2,3,5-Trichlorodienelactone + H2O <=> 2,3,5-Trichloromaleylacetate (R09136, EC 3.1.1.45). Catalysed by carboxymethylenebutenolidase: RHM62_18230.
